A KEGG organism pathway
Organism: Leucobacter coleopterorum (Prokaryotes > Bacteria > Actinomycetota > Leucobacter)
Genes are placed on KEGG's reference pathway by orthology. The organism may not use every step.
Only part of this genome's gene assignments is listed here.

Reactions:
- Glutathione => Glutathione disulfide. Hydrogen peroxide + 2 Glutathione <=> Glutathione disulfide + 2 H2O (R00274, EC 1.11.1.9). Catalysed by glutathione peroxidase: G7066_07495.

The pathway described above: Glutathione metabolism - Leucobacter coleopterorum
KEGG pathway leb00480
Class: Metabolism > Metabolism of other amino acids
